# Lysine degradation - Bartonella quintana RM-11
KEGG pathway bqr00310
Organism: Bartonella quintana RM-11 (Prokaryotes > Bacteria > Alphaproteobacteria > Bartonella)
Genes are placed on KEGG's reference pathway by orthology. The organism may not use every step.
Class: Metabolism > Amino acid metabolism

Reactions
- [Dihydrolipoyllysine-residue succinyltransferase] S-glutaryldihydrolipoyllysine => Glutaryl-CoA. Glutaryl-CoA + Enzyme N6-(dihydrolipoyl)lysine <=> CoA + [Dihydrolipoyllysine-residue succinyltransferase] S-glutaryldihydrolipoyllysine (R02571, EC 2.3.1.61). Catalysed by 2-oxoglutarate dehydrogenase E2 component (dihydrolipoamide succinyltransferase): RM11_1236.
- Enzyme N6-(dihydrolipoyl)lysine => Enzyme N6-(lipoyl)lysine. Enzyme N6-(dihydrolipoyl)lysine + NAD+ <=> Enzyme N6-(lipoyl)lysine + NADH + H+ (R07618, EC 1.8.1.4). Catalysed by dihydrolipoyl dehydrogenase: RM11_0478, RM11_1235.
- 4-Trimethylammoniobutanal => 4-Trimethylammoniobutanoate. 4-Trimethylammoniobutanal + NAD+ + H2O <=> 4-Trimethylammoniobutanoate + NADH + H+ (R03283, EC 1.2.1.3). Catalysed by aldehyde dehydrogenase (NAD+): RM11_0263.
